7-cyano-7-deazaguanine biosynthesis in Ruminiclostridium papyrosolvens DSM 2782

Class: Purine metabolism. Proteins placed by automatic annotation (unreviewed entries).

Member: 6-carboxytetrahydropterin synthase (EC 4.1.2.50). Genes: Cpap_1445 (F1TE87)
  7,8-dihydroneopterin 3'-triphosphate + H2O = 6-carboxy-5,6,7,8-tetrahydropterin + triphosphate + acetaldehyde + 2 H(+) [RHEA:27966]
Member: 7-carboxy-7-deazaguanine synthase (EC 4.3.99.3). Genes: queE (Cpap_1446, F1TE88)
  6-carboxy-5,6,7,8-tetrahydropterin + H(+) = 7-carboxy-7-carbaguanine + NH4(+) [RHEA:27974]
Member: 7-cyano-7-deazaguanine synthase (EC 6.3.4.20). Genes: queC (Cpap_1444, F1TE86)
  7-carboxy-7-carbaguanine + NH4(+) + 2 ATP = 7-cyano-7-carbaguanine + 2 AMP + 2 diphosphate + 2 H(+) [RHEA:27982]
